Pathway: Biosynthesis of unsaturated fatty acids - Providencia manganoxydans
KEGG pathway pmag01040
Organism: Providencia manganoxydans (Prokaryotes > Bacteria > Enterobacteria > Providencia)
The steps and any description are KEGG's general ones. This genome's genes are matched to them by orthology.
Only part of this genome's gene assignments is listed here.
Class: Metabolism > Lipid metabolism

Reactions:
- Palmitoyl-CoA => Hexadecanoic acid. Palmitoyl-CoA + H2O <=> CoA + Hexadecanoic acid (R01274, EC 3.1.2.2, 3.1.2.20, 3.1.2.-). Catalysed by acyl-CoA thioesterase I: tesA (JI723_05740); acyl-CoA thioesterase II: tesB (JI723_04055); acyl-CoA thioesterase: yciA (JI723_09765).
